Organism: Helianthus annuus
Source: MapMan bin assignment (PLAZA 5.0)

Ribosomal arginine N-methyltransferase (1):
HanXRQChr10g0309811

MapMan bin: Protein biosynthesis > ribosome biogenesis > ribosome assembly
Identifier: 17.1.4
Parent bin: Protein biosynthesis > ribosome biogenesis
Child terms with annotated genes: Protein biosynthesis > ribosome biogenesis > ribosome assembly > ribosomal protein arginine N-methyltransferase (PRMT3) (1)
